One subsystem of EMBL GEMs Rhodospirillum centenum SW SW ATCC 51521, a genome-scale metabolic model of Rhodospirillum centenum SW SW ATCC 51521: 28 reactions and 25 genes.
The model file names no subsystems; reactions are grouped by the subsystem or pathway that their identifiers have in BiGG, VMH, KEGG or MetaCyc, so a group may be only a fragment of its pathway.

reaction | equation | compartment | EC | gene rule | PMID
D-alanine-D-alanine dipeptidase | D-Alanyl-D-alanine + H2O => 2 D-Alanine | cytosol | 3.4.13.22 | WP_012567774.1 | -
L-alanyl-gamma-glutamate epimerase | L-alanine-D-glutamate <=> L-alanine-L-glutamate | cytosol | 5.1.1.20 | WP_012568606.1 | -
L-alanyl-gamma-L-glutamate peptidase | L-alanine-L-glutamate + H2O => L-Alanine + L-Glutamate | cytosol | 3.4.13.18 | - | -
Murein D,D-endopeptidase (murein4px4px4p) (periplasm) | H2O + Three disacharide linked murein units (tetrapeptide crosslinked tetrapeptide (A2pm->D-ala) & tetrapeptide corsslinked tetrapeptide (A2pm->D-ala)) (middle of chain) => Three disacharide linked murein units (tetrapeptide crosslinked tetrapeptide (A2pm->D-ala), one uncrosslinked tetrapaptide) (middle of chain) | periplasm | - | - | -
Murein lytic transglycosylase (murein4px4p4p) (periplasm) | Three disacharide linked murein units (tetrapeptide crosslinked tetrapeptide (A2pm->D-ala), one uncrosslinked tetrapaptide) (middle of chain) => N-Acetyl-D-glucosamine(anhydrous)N-Acetylmuramyl-tetrapeptide + Two disacharide linked murein units, tetrapeptide corsslinked tetrapeptide (A2pm->D-ala) (middle of chain) | periplasm | - | WP_012566368.1 or WP_012566697.1 or WP_012566826.1 or WP_012568151.1 | -
N-Acetyl-D-glucosamine(anhydrous)N-Acetylmuramyl-tetrapeptide amidase (periplasm) | N-Acetyl-D-glucosamine(anhydrous)N-Acetylmuramyl-tetrapeptide + H2O => L-alanine-D-glutamate-meso-2,6-diaminoheptanedioate-D-alanine + N-Acetyl-D-glucosamine(anhydrous)N-Acetylmuramic acid | periplasm | - | WP_012568596.1 | -
Tetrapeptide (LalaDgluMdapDala) transport via ABC system (periplasm) | ATP [cytosol] + H2O [cytosol] + L-alanine-D-glutamate-meso-2,6-diaminoheptanedioate-D-alanine [periplasm] => L-alanine-D-glutamate-meso-2,6-diaminoheptanedioate-D-alanine [cytosol] + ADP [cytosol] + H+ [cytosol] + Phosphate [cytosol] | several | - | WP_012567384.1 and WP_012568502.1 and WP_012568503.1 and WP_012568504.1 and WP_041785459.1 | -
Tetrapeptide L,D-carboxypeptidase | L-alanine-D-glutamate-meso-2,6-diaminoheptanedioate-D-alanine + H2O => L-alanine-D-glutamate-meso-2,6-diaminoheptanedioate + D-Alanine | cytosol | - | - | -
UDP-N-acetylmuramate:L-alanyl-gamma-D-glutamyl-meso-diaminopimelate ligase | L-alanine-D-glutamate-meso-2,6-diaminoheptanedioate + ATP + UDP-N-acetylmuramate => ADP + H+ + Phosphate + UDP-N-acetylmuramoyl-L-alanyl-D-gamma-glutamyl-meso-2,6-diaminopimelate | cytosol | - | - | -
GlcNAc-anhMurNAc transport in via proton symport (periplasm) | N-Acetyl-D-glucosamine(anhydrous)N-Acetylmuramic acid [periplasm] + H+ [periplasm] => N-Acetyl-D-glucosamine(anhydrous)N-Acetylmuramic acid [cytosol] + H+ [cytosol] | several | - | WP_012566167.1 | -
N-Acetyl-D-glucosamine(anhydrous)N-Acetylmuramyl beta -1,4-N-acetylglucosaminidase | N-Acetyl-D-glucosamine(anhydrous)N-Acetylmuramic acid + H2O => N-Acetyl-D-glucosamine + 1,6-anhydrous-N-Acetylmuramate | cytosol | - | WP_012566239.1 | -
N-acetylglucosamine kinase | N-Acetyl-D-glucosamine + ATP => N-Acetyl-D-glucosamine 6-phosphate + ADP + H+ | cytosol | 2.7.1.59 | - | -
1,6-anhydrous-N-Acetylmuramate kinase | 1,6-anhydrous-N-Acetylmuramate + ATP + H2O => N-acetylmuramate 6-phosphate + ADP + H+ | cytosol | - | WP_012566808.1 | -
GlcNAc-anhMurNAc tetrapeptide transport in via proton symport (periplasm) | N-Acetyl-D-glucosamine(anhydrous)N-Acetylmuramyl-tetrapeptide [periplasm] + H+ [periplasm] => N-Acetyl-D-glucosamine(anhydrous)N-Acetylmuramyl-tetrapeptide [cytosol] + H+ [cytosol] | several | - | WP_012566167.1 | -
N-Acetyl-D-glucosamine(anhydrous)N-Acetylmuramyl-tetrapeptide amidase | N-Acetyl-D-glucosamine(anhydrous)N-Acetylmuramyl-tetrapeptide + H2O => L-alanine-D-glutamate-meso-2,6-diaminoheptanedioate-D-alanine + N-Acetyl-D-glucosamine(anhydrous)N-Acetylmuramic acid | cytosol | - | WP_012565850.1 | -
N-Acetyl-D-glucosamine(anhydrous)N-Acetylmuramyl-tetrapeptide beta -1,4-N-acetylglucosaminidase | N-Acetyl-D-glucosamine(anhydrous)N-Acetylmuramyl-tetrapeptide + H2O => N-Acetyl-D-glucosamine + 1,6-anhydrous-N-Acetylmuramyl-tetrapeptide | cytosol | - | WP_012566239.1 | -
Anhydrous-N-Acetylmuramyl-tetrapeptide amidase | 1,6-anhydrous-N-Acetylmuramyl-tetrapeptide + H2O => L-alanine-D-glutamate-meso-2,6-diaminoheptanedioate-D-alanine + 1,6-anhydrous-N-Acetylmuramate | cytosol | - | WP_012565850.1 | -
Murein D,D-endopeptidase (murein4px4p) (periplasm) | H2O + Two disacharide linked murein units, tetrapeptide corsslinked tetrapeptide (A2pm->D-ala) (middle of chain) => Two linked disacharide tetrapeptide murein units (uncrosslinked, middle of chain) | periplasm | - | - | -
Murein lytic transglycosylase (murein4p4p) (periplasm) | Two linked disacharide tetrapeptide murein units (uncrosslinked, middle of chain) => 2 N-Acetyl-D-glucosamine(anhydrous)N-Acetylmuramyl-tetrapeptide | periplasm | - | WP_012566368.1 or WP_012566697.1 or WP_012566826.1 or WP_012568151.1 | -
Murein L,D-endopeptidase (murein5px3p) (periplasm) | H2O + Two disacharide linked murein units, pentapeptide corsslinked tripeptide (A2pm->A2pm) (middle of chain) => Two linked disacharide pentapeptide and tripeptide murein units (uncrosslinked, middle of chain) | periplasm | - | WP_012565798.1 or WP_012567399.1 or WP_012568161.1 or WP_012568715.1 or WP_012568716.1 or WP_083759417.1 | -
Murein lytic transglycosylase (murein4p3p) (periplasm) | Two linked disacharide tetrapeptide and tripeptide murein units (uncrosslinked, middle of chain) => N-Acetyl-D-glucosamine(anhydrous)N-Acetylmuramyl-tripeptide + N-Acetyl-D-glucosamine(anhydrous)N-Acetylmuramyl-tetrapeptide | periplasm | - | WP_012566368.1 or WP_012566697.1 or WP_012566826.1 or WP_012568151.1 | -
N-Acetyl-D-glucosamine(anhydrous)N-Acetylmuramyl-tripeptide amidase (periplasm) | N-Acetyl-D-glucosamine(anhydrous)N-Acetylmuramyl-tripeptide + H2O => L-alanine-D-glutamate-meso-2,6-diaminoheptanedioate + N-Acetyl-D-glucosamine(anhydrous)N-Acetylmuramic acid | periplasm | - | WP_012568596.1 | -
Tripeptide (LalaDgluMdap) transport via ABC system (periplasm) | ATP [cytosol] + H2O [cytosol] + L-alanine-D-glutamate-meso-2,6-diaminoheptanedioate [periplasm] => L-alanine-D-glutamate-meso-2,6-diaminoheptanedioate [cytosol] + ADP [cytosol] + H+ [cytosol] + Phosphate [cytosol] | several | - | (WP_012567383.1 and WP_012568502.1 and WP_012568503.1 and WP_012568504.1 and WP_041785459.1) or (WP_012567386.1 and WP_012568502.1 and WP_012568503.1 and WP_012568504.1 and WP_041785459.1) or (WP_012567926.1 and WP_012568502.1 and WP_012568503.1 and WP_012568504.1 and WP_041785459.1) | -
GlcNAc-anhMurNAc tripeptide transport in via proton symport (periplasm) | N-Acetyl-D-glucosamine(anhydrous)N-Acetylmuramyl-tripeptide [periplasm] + H+ [periplasm] => N-Acetyl-D-glucosamine(anhydrous)N-Acetylmuramyl-tripeptide [cytosol] + H+ [cytosol] | several | - | WP_012566167.1 | -
N-Acetyl-D-glucosamine(anhydrous)N-Acetylmuramyl-tripeptide amidase | N-Acetyl-D-glucosamine(anhydrous)N-Acetylmuramyl-tripeptide + H2O => L-alanine-D-glutamate-meso-2,6-diaminoheptanedioate + N-Acetyl-D-glucosamine(anhydrous)N-Acetylmuramic acid | cytosol | - | WP_012565850.1 | -
N-Acetyl-D-glucosamine(anhydrous)N-Acetylmuramyl-tripeptide beta -1,4-N-acetylglucosaminidase | N-Acetyl-D-glucosamine(anhydrous)N-Acetylmuramyl-tripeptide + H2O => N-Acetyl-D-glucosamine + 1,6-anhydrous-N-Acetylmuramyl-tripeptide | cytosol | - | WP_012566239.1 | -
Anhydrous-N-Acetylmuramyl-tripeptide amidase | 1,6-anhydrous-N-Acetylmuramyl-tripeptide + H2O => L-alanine-D-glutamate-meso-2,6-diaminoheptanedioate + 1,6-anhydrous-N-Acetylmuramate | cytosol | - | WP_012565850.1 | -
Murein lytic transglycosylase (murein3p3p) (periplasm) | Two linked disacharide tripeptide murein units (uncrosslinked, middle of chain) => 2 N-Acetyl-D-glucosamine(anhydrous)N-Acetylmuramyl-tripeptide | periplasm | - | WP_012566368.1 or WP_012566697.1 or WP_012566826.1 or WP_012568151.1 | -

Subsystem: Murein Recycling